Organism: Trogon melanurus. Proteins placed by automatic annotation (unreviewed entries).

Sub-pathway: nicotinamide D-ribonucleotide from 5-phospho-alpha-D-ribose 1-diphosphate and nicotinamide
Step 1 of 1: nicotinamide phosphoribosyltransferase (EC 2.4.2.12). Genes: Nampt (TROMEL_R04624, A0A7L0DS04)
  beta-nicotinamide D-ribonucleotide + diphosphate = 5-phospho-alpha-D-ribose 1-diphosphate + nicotinamide + H(+) [RHEA:16149]

Sub-pathway: nicotinate D-ribonucleotide from nicotinate
Step 1 of 1: nicotinate phosphoribosyltransferase (EC 6.3.4.21). Genes: Naprt (TROMEL_R02924, A0A7L0EV99)
  5-phospho-alpha-D-ribose 1-diphosphate + nicotinate + ATP + H2O = nicotinate beta-D-ribonucleotide + ADP + phosphate + diphosphate [RHEA:36163]

Sub-pathway: deamido-NAD(+) from nicotinate D-ribonucleotide
Step 1 of 1: nicotinate-nucleotide adenylyltransferase (EC 2.7.7.18); nicotinamide-nucleotide adenylyltransferase (EC 2.7.7.1). Genes: Nmnat1 (TROMEL_R13487, A0A7L0DUZ0), Nmnat3 (TROMEL_R09235, A0A7L0E1R6), Nmnat2 (TROMEL_R05020, A0A7L0E2H0)
  nicotinate beta-D-ribonucleotide + ATP + H(+) = deamido-NAD(+) + diphosphate [RHEA:22860]
  beta-nicotinamide D-ribonucleotide + ATP + H(+) = diphosphate + NAD(+) [RHEA:21360]

Not placed at a step:
Other members. Genes: Nadsyn1 (TROMEL_R03830, A0A7L0E000)

Pathway: NAD(+) biosynthesis (cofactor biosynthesis) in Trogon melanurus.
